One subsystem of EMBL GEMs Pseudobacteroides cellulosolvens ATCC 35603 DSM 2933, a genome-scale metabolic model of Pseudobacteroides cellulosolvens ATCC 35603 DSM 2933: 99 reactions and 73 genes.
The model file names no subsystems; reactions are grouped by the subsystem or pathway that their identifiers have in BiGG, VMH, KEGG or MetaCyc, so a group may be only a fragment of its pathway.

1. 4-amino-4-deoxychorismate synthase, EC 2.6.1.85
   Chorismate + L-Glutamine -> 4-amino-4-deoxychorismate + L-Glutamate  (cytosol)
   Genes: WP_036944200.1

2. 4-aminobenzoate synthase, EC 4.1.3.38
   4-amino-4-deoxychorismate -> 4-Aminobenzoate + H+ + Pyruvate  (cytosol)
   Genes: WP_050752945.1

3. Dihydropteroate synthase, EC 2.5.1.15
   4-Aminobenzoate + 6-hydroxymethyl-dihydropterin pyrophosphate -> Dihydropteroate + Diphosphate  (cytosol)
   Genes: WP_036945825.1

4. Dihydrofolate synthase, EC 6.3.2.17
   ATP + Dihydropteroate + L-Glutamate -> ADP + 7,8-Dihydrofolate + H+ + Phosphate  (cytosol)
   Genes: WP_036944624.1

5. Dihydrofolate reductase, EC 1.5.1.3
   7,8-Dihydrofolate + H+ + NADPH <-> NADP+ + 5,6,7,8-Tetrahydrofolate  (cytosol)
   Genes: WP_036943100.1 or WP_036944649.1

6. 1-deoxy-D-xylulose 5-phosphate synthase, EC 2.2.1.7
   Glyceraldehyde 3-phosphate + H+ + Pyruvate -> CO2 + 1-deoxy-D-xylulose 5-phosphate  (cytosol)
   Genes: WP_036947201.1

7. 1-deoxy-D-xylulose reductoisomerase, EC 1.1.1.267
   1-deoxy-D-xylulose 5-phosphate + H+ + NADPH -> 2-C-methyl-D-erythritol 4-phosphate + NADP+  (cytosol)
   Genes: WP_036939566.1

8. 2-C-methyl-D-erythritol 4-phosphate cytidylyltransferase, EC 2.7.7.60
   2-C-methyl-D-erythritol 4-phosphate + CTP + H+ -> 4-(cytidine 5'-diphospho)-2-C-methyl-D-erythritol + Diphosphate  (cytosol)
   Genes: WP_036936735.1

9. 4-(cytidine 5'-diphospho)-2-C-methyl-D-erythritol kinase, EC 2.7.1.148
   4-(cytidine 5'-diphospho)-2-C-methyl-D-erythritol + ATP -> 2-phospho-4-(cytidine 5'-diphospho)-2-C-methyl-D-erythritol + ADP + H+  (cytosol)
   Genes: WP_036935851.1

10. 2-C-methyl-D-erythritol 2,4-cyclodiphosphate synthase, EC 4.6.1.12
   2-phospho-4-(cytidine 5'-diphospho)-2-C-methyl-D-erythritol -> 2-C-methyl-D-erythritol 2,4-cyclodiphosphate + CMP  (cytosol)

11. 2C-methyl-D-erythritol 2,4 cyclodiphosphate dehydratase
   2-C-methyl-D-erythritol 2,4-cyclodiphosphate + NADH -> 1-hydroxy-2-methyl-2-(E)-butenyl 4-diphosphate + H2O + NAD+  (cytosol)
   Genes: WP_036939571.1

12. 1-hydroxy-2-methyl-2-(E)-butenyl 4-diphosphate reductase (dmpp), EC 1.17.1.2
   H+ + 1-hydroxy-2-methyl-2-(E)-butenyl 4-diphosphate + NADH -> Dimethylallyl diphosphate + H2O + NAD+  (cytosol)
   Genes: WP_036943717.1

13. Dimethylallyltranstransferase, EC 2.5.1.1
   Dimethylallyl diphosphate + Isopentenyl diphosphate -> Geranyl diphosphate + Diphosphate  (cytosol)
   Genes: WP_036936324.1 or WP_036946920.1 or WP_050753019.1

14. Geranyltranstransferase, EC 2.5.1.10
   Geranyl diphosphate + Isopentenyl diphosphate -> Farnesyl diphosphate + Diphosphate  (cytosol)
   Genes: WP_036936324.1 or WP_036946920.1 or WP_050753019.1

15. Octaprenyl pyrophosphate synthase, EC 2.5.1.90
   Farnesyl diphosphate + 5 Isopentenyl diphosphate -> All-trans-Octaprenyl diphosphate + 5 Diphosphate  (cytosol)
   Genes: WP_036936324.1

16. 1,4-dihydroxy-2-naphthoate octaprenyltransferase, EC 2.5.1.74
   1,4-Dihydroxy-2-naphthoate + H+ + All-trans-Octaprenyl diphosphate -> 2-Demethylmenaquinol 8 + CO2 + Diphosphate  (cytosol)

17. S-adenosylmethione:2-demthylmenaquinole methyltransferase (menaquinone 8), EC 2.1.1.163
   2-Demethylmenaquinol 8 + S-Adenosyl-L-methionine -> S-Adenosyl-L-homocysteine + H+ + Menaquinol 8  (cytosol)
   Genes: WP_036941397.1 or WP_050753575.1

18. Undecaprenyl diphosphate synthase, EC 2.5.1, 2.5.1.31, 2.5.1.
   Farnesyl diphosphate + 8 Isopentenyl diphosphate -> 8 Diphosphate + Undecaprenyl diphosphate  (cytosol)
   Genes: WP_036939561.1

19. 1-hydroxy-2-methyl-2-(E)-butenyl 4-diphosphate reductase (ipdp), EC 1.17.1.2
   H+ + 1-hydroxy-2-methyl-2-(E)-butenyl 4-diphosphate + NADH -> H2O + Isopentenyl diphosphate + NAD+  (cytosol)
   Genes: WP_036943717.1

20. Pyridoxine 5'-phosphate synthase
   1-deoxy-D-xylulose 5-phosphate + NAD+ + O-Phospho-4-hydroxy-L-threonine -> CO2 + H+ + 2 H2O + NADH + Pyridoxine 5'-phosphate + Phosphate  (cytosol)
   Genes: WP_036938857.1

21. Pyridoxine 5-phosphate phosphatase, EC 3.1.3.74
   H2O + Pyridoxine 5'-phosphate -> Phosphate + Pyridoxine  (cytosol)
   Genes: WP_036947367.1

22. Thiazole phosphate synthesis
   ATP + L-Cysteine + 1-deoxy-D-xylulose 5-phosphate + L-Tyrosine -> 4-Methyl-5-(2-phosphoethyl)-thiazole + L-Alanine + AMP + CO2 + H+ + H2O + Diphosphate + 4-Hydroxy-benzyl alcohol  (cytosol)
   Genes: WP_036942949.1 or WP_036943628.1 or WP_036943634.1 or (WP_036939468.1 and WP_036944661.1)

23. Thiamine-phosphate diphosphorylase, EC 2.5.1.3
   2-Methyl-4-amino-5-hydroxymethylpyrimidine diphosphate + 4-Methyl-5-(2-phosphoethyl)-thiazole + H+ -> Diphosphate + Thiamin monophosphate  (cytosol)
   Genes: WP_081927039.1

24. Thiamine-phosphate kinase, EC 2.7.4.16
   ATP + Thiamin monophosphate -> ADP + Thiamine diphosphate  (cytosol)

25. Alanine transaminase
   L-Alanine + Pyridoxal 5'-phosphate -> Pyridoxamine 5'-phosphate + Pyruvate  (cytosol)
   Genes: WP_036942278.1

26. Pyridoxamine 5'-phosphate oxidase, EC 1.4.3.5
   H2O + O2 + Pyridoxamine 5'-phosphate -> Hydrogen peroxide + Ammonium + Pyridoxal 5'-phosphate  (cytosol)

27. D-alanine transaminase
   D-Alanine + Pyridoxal 5'-phosphate -> Pyridoxamine 5'-phosphate + Pyruvate  (cytosol)
   Genes: WP_036942278.1

28. Glutamyl-tRNA synthetase, EC 6.1.1.24
   ATP + L-Glutamate + TRNA (Glu) -> AMP + L-Glutamyl-tRNA(Glu) + Diphosphate  (cytosol)
   Genes: WP_036944388.1

29. Glutamyl-tRNA reductase, EC 1.2.1.70
   L-Glutamyl-tRNA(Glu) + H+ + NADPH -> L-Glutamate 1-semialdehyde + NADP+ + TRNA (Glu)  (cytosol)
   Genes: WP_036939061.1

30. Glutamate-1-semialdehyde aminotransferase, EC 5.4.3.8
   L-Glutamate 1-semialdehyde <-> 5-Amino-4-oxopentanoate  (cytosol)
   Genes: WP_036939048.1

31. Porphobilinogen synthase, EC 4.2.1.24
   2 5-Amino-4-oxopentanoate -> H+ + 2 H2O + Porphobilinogen  (cytosol)
   Genes: WP_036939050.1

32. Hydroxymethylbilane synthase, EC 4.3.1.8
   H2O + 4 Porphobilinogen -> Hydroxymethylbilane + 4 Ammonium  (cytosol)
   Genes: WP_036939054.1

33. Uroporphyrinogen-III synthase, EC 4.2.1.75
   Hydroxymethylbilane -> H2O + Uroporphyrinogen III  (cytosol)
   Genes: WP_036939052.1

34. Uroporphyrinogen methyltransferase, EC 2.1.1.107
   2 S-Adenosyl-L-methionine + Uroporphyrinogen III -> 2 S-Adenosyl-L-homocysteine + Dihydrosirohydrochlorin + H+  (cytosol)
   Genes: WP_036939052.1 or WP_081926819.1

35. Sirohydrochlorin dehydrogenase (NAD), EC 1.3.1.76
   Dihydrosirohydrochlorin + NAD+ -> H+ + NADH + Sirohydrochlorin  (cytosol)
   Genes: WP_081926819.1

36. Sirohydrochlorin ferrochelatase, EC 4.99.1.4
   Fe2+ + Sirohydrochlorin -> 3 H+ + Siroheme  (cytosol)
   Genes: WP_081926819.1

37. O-Phospho-4-hydroxy-L-threonine:2-oxoglutarate aminotransferase, EC 2.6.1.52
   L-Glutamate + 2-Oxo-3-hydroxy-4-phosphobutanoate <-> 2-Oxoglutarate + O-Phospho-4-hydroxy-L-threonine  (cytosol)

38. 4-Hydroxy-L-threonine synthase, EC 4.2.3.1
   H2O + O-Phospho-4-hydroxy-L-threonine -> 4-Hydroxy-L-threonine + Phosphate  (cytosol)
   Genes: WP_036944626.1

39. 4-Hydroxy-L-threonine kinase, EC 2.7.1
   4-Hydroxy-L-threonine + ATP -> ADP + H+ + O-Phospho-4-hydroxy-L-threonine  (cytosol)

40. 4-amino-2-methyl-5-phosphomethylpyrimidine synthetase
   5-amino-1-(5-phospho-D-ribosyl)imidazole + H2O + NAD+ -> 4-Amino-2-methyl-5-phosphomethylpyrimidine + 2 Formate + 3 H+ + NADH  (cytosol)
   Genes: WP_036943632.1

41. Phosphomethylpyrimidine kinase, EC 2.7.4.7
   4-Amino-2-methyl-5-phosphomethylpyrimidine + ATP -> 2-Methyl-4-amino-5-hydroxymethylpyrimidine diphosphate + ADP  (cytosol)

42. 2-Methyl-4-amino-5-hydroxymethylpyrimidine diphosphatase
   2-Methyl-4-amino-5-hydroxymethylpyrimidine diphosphate + H2O -> 4-Amino-2-methyl-5-phosphomethylpyrimidine + H+ + Phosphate  (cytosol)
   Genes: WP_036945533.1

43. Aspartate 1-decarboxylase, EC 4.1.1.15
   L-Aspartate + H+ -> Beta-Alanine + CO2  (cytosol)
   Genes: WP_036943038.1

44. Pantothenate synthase, EC 6.3.2.1
   Beta-Alanine + ATP + (R)-Pantoate -> AMP + H+ + (R)-Pantothenate + Diphosphate  (cytosol)
   Genes: WP_036943035.1

45. Pantothenate kinase, EC 2.7.1.33
   ATP + (R)-Pantothenate -> D-4'-Phosphopantothenate + ADP + H+  (cytosol)
   Genes: WP_036942857.1

46. Phosphopantothenate-cysteine ligase, EC 6.3.2.5
   D-4'-Phosphopantothenate + CTP + L-Cysteine -> N-((R)-4-Phosphopantothenoyl)-L-cysteine + CMP + H+ + Diphosphate  (cytosol)
   Genes: WP_036946974.1

47. Phosphopantothenoylcysteine decarboxylase, EC 4.1.1.36
   N-((R)-4-Phosphopantothenoyl)-L-cysteine + H+ -> CO2 + Pantetheine 4'-phosphate  (cytosol)
   Genes: WP_036946974.1

48. Pantetheine-phosphate adenylyltransferase, EC 2.7.7.3
   ATP + H+ + Pantetheine 4'-phosphate -> Dephospho-CoA + Diphosphate  (cytosol)
   Genes: WP_036937852.1

49. Dephospho-CoA kinase, EC 2.7.1.24
   ATP + Dephospho-CoA -> ADP + CoA + H+  (cytosol)
   Genes: WP_036946495.1

50. L-aspartate oxidase, EC 1.4.3.16
   L-Aspartate + O2 -> H+ + Hydrogen peroxide + Iminoaspartate  (cytosol)

51. Quinolinate synthase, EC 2.5.1.72
   Dihydroxyacetone phosphate + Iminoaspartate -> 2 H2O + Phosphate + Quinolinate  (cytosol)
   Genes: WP_036935007.1

52. Nicotinate-nucleotide diphosphorylase (carboxylating), EC 2.4.2.19
   2 H+ + 5-Phospho-alpha-D-ribose 1-diphosphate + Quinolinate -> CO2 + Nicotinate D-ribonucleotide + Diphosphate  (cytosol)
   Genes: WP_036935011.1 or WP_036946411.1

53. Biotin synthase, EC 2.8.1.6
   Dethiobiotin + 2 Sulfur <-> Biotin + Hydrogen sulfide  (cytosol)
   Genes: WP_036939016.1 or WP_050754070.1

54. Cobinamide adenyltransferase, EC 2.5.1.17
   ATP + Cobinamide + H+ <-> Adenosyl cobinamide + Inorganic triphosphate  (cytosol)
   Genes: WP_036939045.1

55. Cob(I)alamin adenosyltransferase, EC 2.5.1.17
   ATP + Cob(I)alamin + H+ <-> Adenosylcobalamin + Inorganic triphosphate  (cytosol)
   Genes: WP_036939045.1

56. Cobinamide adenyltransferase
   ATP + Cobinamide + H2O -> Adenosyl cobinamide + Phosphate + Diphosphate  (cytosol)
   Genes: WP_036939045.1

57. Cob(I)alamin adenosyltransferase, EC 2.5.1.17
   ATP + Cob(I)alamin + H2O -> Adenosylcobalamin + Phosphate + Diphosphate  (cytosol)
   Genes: WP_036939045.1

58. 3,4-Dihydroxy-2-butanone-4-phosphate synthase, EC 4.1.99.12
   D-Ribulose 5-phosphate -> 3,4-dihydroxy-2-butanone 4-phosphate + Formate + H+  (cytosol)

59. Riboflavin synthase, EC 2.5.1.78
   4-(1-D-Ribitylamino)-5-aminouracil + 3,4-dihydroxy-2-butanone 4-phosphate -> 6,7-Dimethyl-8-(1-D-ribityl)lumazine + 2 H2O + Phosphate  (cytosol)
   Genes: WP_036936892.1

60. Riboflavin synthase, EC 2.5.1.9
   2 6,7-Dimethyl-8-(1-D-ribityl)lumazine -> 4-(1-D-Ribitylamino)-5-aminouracil + Riboflavin  (cytosol)

61. Riboflavin kinase, EC 2.7.1.26
   ATP + Riboflavin -> ADP + FMN + H+  (cytosol)

62. FMN adenylyltransferase, EC 2.7.7.2
   ATP + FMN + H+ -> FAD + Diphosphate  (cytosol)

63. 2,3-dihydroxybenzoylserine hydrolase
   2,3-dihydroxybenzoylserine + H2O -> 2,3-Dihydroxybenzoate + L-Serine  (cytosol)

64. 2,3-dihydroxybenzoate adenylate synthase, EC 2.7.7.58
   2,3-Dihydroxybenzoate + ATP -> (2,3-Dihydroxybenzoyl)adenylate + Diphosphate  (cytosol)

65. Enterochelin synthase
   3 (2,3-Dihydroxybenzoyl)adenylate + 3 L-seryl-AMP -> 6 AMP + Enterochelin + 9 H+  (cytosol)

66. (L-seryl)adenylate synthase
   ATP + H+ + L-Serine <-> Diphosphate + L-seryl-AMP  (cytosol)
   Genes: WP_036940527.1 or WP_036941327.1 or WP_050752960.1

67. Erythrose 4-phosphate dehydrogenase, EC 1.2.1.72
   D-Erythrose 4-phosphate + H2O + NAD+ <-> 4-Phospho-D-erythronate + 2 H+ + NADH  (cytosol)
   Genes: WP_036936905.1

68. Erythronate 4-phosphate (4per) dehydrogenase, EC 1.1.1.290
   4-Phospho-D-erythronate + NAD+ <-> H+ + NADH + 2-Oxo-3-hydroxy-4-phosphobutanoate  (cytosol)

69. GDP diphosphokinase, EC 2.7.6.5
   ATP + GDP -> AMP + H+ + Guanosine 3',5'-bis(diphosphate)  (cytosol)
   Genes: WP_036941413.1

70. Guanosine-3',5'-bis(diphosphate) 3'-diphosphatase, EC 3.1.7.2
   H2O + Guanosine 3',5'-bis(diphosphate) -> GDP + Diphosphate  (cytosol)
   Genes: WP_036941413.1

71. GTP cyclohydrolase I, EC 3.5.4.16
   GTP + H2O -> 2-Amino-4-hydroxy-6-(erythro-1,2,3-trihydroxypropyl)dihydropteridine triphosphate + Formate + H+  (cytosol)
   Genes: WP_036936407.1

72. Dihydroneopterin triphosphate pyrophosphatase, EC 3.6.1.67
   2-Amino-4-hydroxy-6-(erythro-1,2,3-trihydroxypropyl)dihydropteridine triphosphate + H2O -> Dihydroneopterin monophosphate + H+ + Diphosphate  (cytosol)
   Genes: WP_050753502.1

73. Dihydroneopterin monophosphate dephosphorylase, EC 3.6.1.-
   Dihydroneopterin monophosphate + H2O -> Dihydroneopterin + Phosphate  (cytosol)
   Genes: WP_036943429.1 or WP_050753502.1

74. Dihydroneopterin aldolase reversible, EC 4.1.2.25
   Dihydroneopterin <-> 6-hydroxymethyl dihydropterin + Glycolaldehyde  (cytosol)
   Genes: WP_036945823.1

75. 6-hydroxymethyl-dihydropterin pyrophosphokinase, EC 2.7.6.3
   6-hydroxymethyl dihydropterin + ATP -> 6-hydroxymethyl-dihydropterin pyrophosphate + AMP + H+  (cytosol)
   Genes: WP_036945821.1

76. GTP cyclohydrolase II (25drapp), EC 3.5.4.25
   GTP + 3 H2O -> 2,5-Diamino-6-(ribosylamino)-4-(3H)-pyrimidinone 5'-phosphate + Formate + 2 H+ + Diphosphate  (cytosol)

77. Diaminohydroxyphosphoribosylaminopryrimidine deaminase (25drapp), EC 3.5.4.26
   2,5-Diamino-6-(ribosylamino)-4-(3H)-pyrimidinone 5'-phosphate + H+ + H2O -> 5-Amino-6-(5'-phosphoribosylamino)uracil + Ammonium  (cytosol)
   Genes: WP_036937077.1

78. 5-amino-6-(5-phosphoribosylamino)uracil reductase, EC 1.1.1.193
   5-Amino-6-(5'-phosphoribosylamino)uracil + H+ + NADPH -> 5-Amino-6-(5'-phosphoribitylamino)uracil + NADP+  (cytosol)
   Genes: WP_036937077.1

79. Pyrimidine phosphatase, EC 3.1.3.-
   5-Amino-6-(5'-phosphoribitylamino)uracil + H2O -> 4-(1-D-Ribitylamino)-5-aminouracil + Phosphate  (cytosol)

80. GTP diphosphokinase, EC 2.7.6.5
   ATP + GTP -> AMP + Guanosine 3'-diphosphate 5'-triphosphate + H+  (cytosol)
   Genes: WP_036939157.1 or WP_036941413.1

81. Guanosine-5'-triphosphate,3'-diphosphate diphosphatase, EC 3.6.1.40
   Guanosine 3'-diphosphate 5'-triphosphate + H2O -> H+ + Phosphate + Guanosine 3',5'-bis(diphosphate)  (cytosol)

82. 3-methyl-2-oxobutanoate hydroxymethyltransferase, EC 2.1.2.11
   3-Methyl-2-oxobutanoate + H2O + 5,10-Methylenetetrahydrofolate -> 2-Dehydropantoate + 5,6,7,8-Tetrahydrofolate  (cytosol)
   Genes: WP_036943032.1

83. 2-dehydropantoate 2-reductase, EC 1.1.1.169
   2-Dehydropantoate + H+ + NADPH -> NADP+ + (R)-Pantoate  (cytosol)
   Genes: WP_036935815.1

84. NAD diphosphatase, EC 3.6.1.9
   H2O + NAD+ -> AMP + 2 H+ + NMN  (cytosol)
   Genes: WP_036946287.1

85. Nicotinamide-nucleotide adenylyltransferase, EC 2.7.7.18
   ATP + H+ + NMN -> NAD+ + Diphosphate  (cytosol)
   Genes: WP_036946389.1 or WP_036947328.1

86. NAD kinase, EC 2.7.1.23
   ATP + NAD+ -> ADP + H+ + NADP+  (cytosol)
   Genes: WP_036946911.1

87. NAD synthase (nh3), EC 6.3.1.5
   ATP + Deamino-NAD+ + Ammonium -> AMP + H+ + NAD+ + Diphosphate  (cytosol)
   Genes: WP_036941833.1

88. Nicotinamidase, EC 3.5.1.19
   H2O + Nicotinamide -> Nicotinate + Ammonium  (cytosol)
   Genes: WP_036943619.1

89. Naphthoate synthase, EC 4.1.3.36
   O-Succinylbenzoyl-CoA -> CoA + 1,4-Dihydroxy-2-naphthoate  (cytosol)

90. Octanoate non-lipoylated apo domain ligase
   ATP + H+ + Octanoate (n-C8:0) -> AMP + Octanoate (protein bound) + Diphosphate  (cytosol)

91. Lipoate synthase
   [4Fe-4S] iron-sulfur cluster + 2 S-Adenosyl-L-methionine + H+ + NAD+ + Octanoate (protein bound) -> [2Fe-2S] iron-sulfur cluster + 2 5'-Deoxyadenosine + 2 Fe2+ + Lipoate (protein bound) + 2 L-Methionine + NADH  (cytosol)

92. Biotin synthase
   [2Fe-2S] iron-sulfur cluster + S-Adenosyl-L-methionine + Dethiobiotin -> [2Fe-1S] desulfurated iron-sulfur cluster + Biotin + 5'-Deoxyadenosine + H+ + L-Methionine  (cytosol)

93. ISC [2Fe-2S] regeneration
   [2Fe-1S] desulfurated iron-sulfur cluster + IscS with bound sulfur + IscU scaffold protein -> 4 H+ + IscS sulfur acceptor protein + IscU with bound [2Fe-2S] cluster  (cytosol)
   Genes: WP_036942268.1 and WP_036942271.1

94. ISC Cysteine desulfuration
   L-Cysteine + IscS sulfur acceptor protein -> L-Alanine + IscS with bound sulfur  (cytosol)
   Genes: WP_036942271.1

95. ISC [2Fe-2S] Synthesis II
   FADH2 + 2 Fe2+ + 2 IscS with bound sulfur + IscU with bound [2Fe-2S] cluster -> FAD + 6 H+ + 2 IscS sulfur acceptor protein + IscU with two bound [2Fe-2S] clusters  (cytosol)
   Genes: WP_036942268.1 and WP_036942271.1

96. ISC [4Fe-4S] Reduction
   FADH2 + 2 H+ + IscU with two bound [2Fe-2S] clusters -> FAD + IscU with bound [4Fe-4S] cluster  (cytosol)
   Genes: WP_036942268.1 or (WP_036942268.1 and WP_036942271.1)

97. ISC [4Fe-4S] Transfer
   4 H+ + IscU with bound [4Fe-4S] cluster -> [4Fe-4S] iron-sulfur cluster + IscU scaffold protein  (cytosol)
   Genes: WP_036942268.1 and WP_036942271.1

98. 5'-deoxyadenosine nuclosidase
   5'-Deoxyadenosine + H2O -> 5'-deoxyribose + Adenine  (cytosol)

99. Ribosylnicotinamide kinase, EC 2.7.1.22
   ATP + N Ribosylnicotinamide C11H15N2O5 -> ADP + H+ + NMN  (cytosol)
   Genes: WP_036940509.1 or WP_036946389.1

Genes: WP_036945533.1, WP_036944626.1, WP_050752945.1, WP_036944200.1, WP_036942278.1, WP_036941397.1, WP_050753575.1, WP_036943632.1, WP_036937077.1, WP_036943038.1, WP_036939016.1, WP_050754070.1, WP_036939045.1, WP_036935851.1, WP_036943100.1, WP_036944649.1, WP_036944624.1, WP_036945823.1, WP_036945825.1, WP_036936324.1, WP_036946920.1, WP_050753019.1, WP_036943717.1, WP_036943429.1, WP_050753502.1, WP_036946495.1, WP_036935815.1, WP_036939566.1, WP_036947201.1, WP_036936905.1, WP_036939048.1, WP_036941413.1, WP_036939061.1, WP_036944388.1, WP_036936407.1, WP_036939157.1, WP_036939054.1, WP_036945821.1, WP_036942268.1, WP_036942271.1, WP_036939571.1, WP_036936735.1, WP_036943032.1, WP_036946287.1, WP_036946911.1, WP_036941833.1, WP_036946389.1, WP_036947328.1, WP_036943619.1, WP_036935011.1, WP_036946411.1, WP_036943035.1, WP_036938857.1, WP_036947367.1, WP_036942857.1, WP_036939050.1, WP_036946974.1, WP_036937852.1, WP_036935007.1, WP_036936892.1, WP_036940509.1, WP_036940527.1, WP_036941327.1, WP_050752960.1, WP_081926819.1, WP_036942949.1, WP_036943628.1, WP_036943634.1, WP_036939468.1, WP_036944661.1, WP_081927039.1, WP_036939561.1, WP_036939052.1

Subsystem: Cofactor and Prosthetic Group Biosynthesis